Organism: Desulfobacter postgatei 2ac9. Proteins placed by automatic annotation (unreviewed entries).

Sub-pathway: L-glutamate from L-proline
Step 1 of 2: proline dehydrogenase (EC 1.5.5.2). Genes: DespoDRAFT_02779 (I5B540)
  L-proline + a quinone = (S)-1-pyrroline-5-carboxylate + a quinol + H(+) [RHEA:23784]

Pathway: L-proline degradation into L-glutamate (amino-acid degradation) in Desulfobacter postgatei 2ac9.
